Organism: Kushneria marisflavi. Proteins placed by automatic annotation (unreviewed entries).

Sub-pathway: protoheme from protoporphyrin-IX
Step 1 of 1: protoporphyrin ferrochelatase (EC 4.98.1.1); coproporphyrin ferrochelatase (EC 4.99.1.9). Genes: hemH (B9H00_03090, A0A240UL36)
  heme b + 2 H(+) = protoporphyrin IX + Fe(2+) [RHEA:22584]
  Fe-coproporphyrin III + 2 H(+) = coproporphyrin III + Fe(2+) [RHEA:49572]

Not placed at a step:
Other members. Genes: B9H00_07445 (A0A240UP53)

Pathway: protoheme biosynthesis (porphyrin-containing compound metabolism) in Kushneria marisflavi.
